EMBL GEMs Agrococcus baldri IAM 15147: Glutamate metabolism
Organism: Agrococcus baldri IAM 15147
5 reactions and 9 genes.
The model file names no subsystems; reactions are grouped by the subsystem or pathway that their identifiers have in BiGG, VMH, KEGG or MetaCyc, so a group may be only a fragment of its pathway.

- ATP + L-Glutamate + Ammonium → ADP + L-Glutamine + H+ + Phosphate in the cytosol. Glutamine synthetase (EC 6.3.1.2), encoded by WP_092919731.1 or (WP_092918261.1 and WP_092919731.1 and WP_092919735.1 and WP_092919887.1).
- L-Glutamine + H2O → L-Glutamate + Ammonium in the cytosol. Glutaminase (EC 6.3.5.5), encoded by WP_092917016.1.
- L-Glutamate + H2O + NAD+ → 2-Oxoglutarate + H+ + NADH + Ammonium in the cytosol. Glutamate dehydrogenase  NAD (EC 1.4.1.4), encoded by WP_092917676.1.
- L-Glutamate + H2O + NADP+ ⇌ 2-Oxoglutarate + H+ + NADPH + Ammonium in the cytosol. Glutamate dehydrogenase (NADP) (EC 1.4.1.4), encoded by WP_092917676.1 or WP_092917722.1.
- 2-Oxoglutarate + L-Glutamine + H+ + NADPH → 2 L-Glutamate + NADP+ in the cytosol. Glutamate synthase (NADPH) (EC 1.4.1.13), encoded by WP_092919531.1 and WP_092919837.1.

Genes: WP_092919731.1, WP_092918261.1, WP_092919735.1, WP_092919887.1, WP_092917676.1, WP_092917722.1, WP_092917016.1, WP_092919531.1, WP_092919837.1